AGORA2 Oceanobacillus jeddahense S5: ROS detoxification
Organism: Oceanobacillus jeddahense S5
3 reactions and 15 genes.
Reactions are grouped by the subsystem they have in other AGORA2 strains.

1. Superoxide Dismutase, EC 1.15.1.1
   2 H+ + 2 superoxide => Hydrogen peroxide + O2  (cytoplasm)
   Genes: BN986_RS24590 or BN986_RS09120 or BN986_RS07525

2. hydrogen peroxide reductase (thioredoxin), EC 1.11.1.7
   Hydrogen peroxide + Reduced thioredoxin => 2 H2O + Oxidized thioredoxin  (cytoplasm)
   Genes: BN986_RS07225 or BN986_RS07550 or BN986_RS20440 or BN986_RS15600

3. Hydrogen-Peroxide:Hydrogen-Peroxide Oxidoreductase Ec:1.11.1.6
   2 Hydrogen peroxide => 2 H2O + O2  (cytoplasm)
   Genes: BN986_RS19530 or BN986_RS12200 or BN986_RS13875 or BN986_RS17175 or BN986_RS17140 or BN986_RS20600 or BN986_RS17180 or BN986_RS17215